Organism: Neonectria ditissima. Proteins placed by automatic annotation (unreviewed entries).

Other members. Genes: AK830_g6476 (A0A0P7B0C6), AK830_g5609 (A0A0P7BKU4)

Pathway: protein neddylation (protein modification) in Neonectria ditissima.
